RNA processing > pre-mRNA splicing > U2-type-intron-specific major spliceosome > U2 small nuclear ribonucleoprotein particle (snRNP) > splicing factor 3B complex
Vanilla planifolia, MapMan bin assignment (PLAZA 5.0)

Identifier: 16.2.1.2.4
Parent bin: RNA processing > pre-mRNA splicing > U2-type-intron-specific major spliceosome > U2 small nuclear ribonucleoprotein particle (snRNP)
Child terms with annotated genes: RNA processing > pre-mRNA splicing > U2-type-intron-specific major spliceosome > U2 small nuclear ribonucleoprotein particle (snRNP) > splicing factor 3B complex > component SF3B1 (4); RNA processing > pre-mRNA splicing > U2-type-intron-specific major spliceosome > U2 small nuclear ribonucleoprotein particle (snRNP) > splicing factor 3B complex > component SF3B2 (1); RNA processing > pre-mRNA splicing > U2-type-intron-specific major spliceosome > U2 small nuclear ribonucleoprotein particle (snRNP) > splicing factor 3B complex > component SF3B3 (3); RNA processing > pre-mRNA splicing > U2-type-intron-specific major spliceosome > U2 small nuclear ribonucleoprotein particle (snRNP) > splicing factor 3B complex > component SF3B4 (1); RNA processing > pre-mRNA splicing > U2-type-intron-specific major spliceosome > U2 small nuclear ribonucleoprotein particle (snRNP) > splicing factor 3B complex > component SF3B5 (2); RNA processing > pre-mRNA splicing > U2-type-intron-specific major spliceosome > U2 small nuclear ribonucleoprotein particle (snRNP) > splicing factor 3B complex > component SF3B6 (1)

RNA processing > pre-mRNA splicing > U2-type-intron-specific major spliceosome > U2 small nuclear ribonucleoprotein particle (snRNP) > splicing factor 3B complex > component SF3B1 (4):
- HPP92_010359
- HPP92_010409
- HPP92_019915
- HPP92_010380

RNA processing > pre-mRNA splicing > U2-type-intron-specific major spliceosome > U2 small nuclear ribonucleoprotein particle (snRNP) > splicing factor 3B complex > component SF3B2 (1):
- HPP92_014808

RNA processing > pre-mRNA splicing > U2-type-intron-specific major spliceosome > U2 small nuclear ribonucleoprotein particle (snRNP) > splicing factor 3B complex > component SF3B3 (3):
- HPP92_027161
- HPP92_016709
- HPP92_016710

RNA processing > pre-mRNA splicing > U2-type-intron-specific major spliceosome > U2 small nuclear ribonucleoprotein particle (snRNP) > splicing factor 3B complex > component SF3B4 (1):
HPP92_009245

RNA processing > pre-mRNA splicing > U2-type-intron-specific major spliceosome > U2 small nuclear ribonucleoprotein particle (snRNP) > splicing factor 3B complex > component SF3B5 (2):
- HPP92_005049
- HPP92_005064

RNA processing > pre-mRNA splicing > U2-type-intron-specific major spliceosome > U2 small nuclear ribonucleoprotein particle (snRNP) > splicing factor 3B complex > component SF3B6 (1):
- HPP92_019149
